L-methionine biosynthesis via salvage pathway in Cedecea neteri

Class: Amino-acid biosynthesis. Proteins placed by automatic annotation (unreviewed entries).

Sub-pathway: S-methyl-5-thio-alpha-D-ribose 1-phosphate from S-methyl-5'-thioadenosine (hydrolase route)
Step 1 of 2: adenosylhomocysteine nucleosidase (EC 3.2.2.9); methylthioadenosine nucleosidase (EC 3.2.2.16). Genes: mtnN (JT31_08490, A0A089Q2A1)
  S-methyl-5'-thioadenosine + H2O = 5-(methylsulfanyl)-D-ribose + adenine [RHEA:13617]
  S-adenosyl-L-homocysteine + H2O = S-(5-deoxy-D-ribos-5-yl)-L-homocysteine + adenine [RHEA:17805]
  5'-deoxyadenosine + H2O = 5-deoxy-D-ribose + adenine [RHEA:29859]
Step 2 of 2: S-methyl-5-thioribose kinase (EC 2.7.1.100). Genes: mtnK (JT31_17995, A0A089RJ16)
  5-(methylsulfanyl)-D-ribose + ATP = 5-(methylsulfanyl)-alpha-D-ribose 1-phosphate + ADP + H(+) [RHEA:22312]

Sub-pathway: L-methionine from S-methyl-5-thio-alpha-D-ribose 1-phosphate
Step 1 of 6: S-methyl-5-thioribose-1-phosphate isomerase (EC 5.3.1.23). Genes: mtnA (JT31_17990, A0A089Q7L7)
  5-(methylsulfanyl)-alpha-D-ribose 1-phosphate = 5-(methylsulfanyl)-D-ribulose 1-phosphate [RHEA:19989]
  5-deoxy-alpha-D-ribose 1-phosphate = 5-deoxy-D-ribulose 1-phosphate [RHEA:61296]
Step 2 of 6: methylthioribulose 1-phosphate dehydratase (EC 4.2.1.109). Genes: mtnB (JT31_04800, A0A089PYB3)
  5-(methylsulfanyl)-D-ribulose 1-phosphate = 5-methylsulfanyl-2,3-dioxopentyl phosphate + H2O [RHEA:15549]
Step 3 of 6: acireductone synthase (EC 3.1.3.77). Genes: mtnC (JT31_17975, A0A089Q5B6)
  5-methylsulfanyl-2,3-dioxopentyl phosphate + H2O = 1,2-dihydroxy-5-(methylsulfanyl)pent-1-en-3-one + phosphate [RHEA:21700]
Step 5 of 6: acireductone dioxygenase (Fe(2+)-requiring) (EC 1.13.11.54); acireductone dioxygenase (Ni(2+)-requiring) (EC 1.13.11.53). Genes: mtnD (JT31_17980, A0A089Q197)
  1,2-dihydroxy-5-(methylsulfanyl)pent-1-en-3-one + O2 = 4-methylsulfanyl-2-oxobutanoate + formate + 2 H(+) [RHEA:24504]
  1,2-dihydroxy-5-(methylsulfanyl)pent-1-en-3-one + O2 = 3-(methylsulfanyl)propanoate + CO + formate + 2 H(+) [RHEA:14161]
